L-proline degradation into L-glutamate in Gordonia rhizosphera NBRC 16068

Class: Amino-acid degradation. Proteins placed by automatic annotation (unreviewed entries).

Sub-pathway: L-glutamate from L-proline
Step 1 of 2: proline dehydrogenase (EC 1.5.5.2). Genes: GORHZ_125_00710 (K6V4T2), GORHZ_062_00720 (K6VRF1)
  L-proline + a quinone = (S)-1-pyrroline-5-carboxylate + a quinol + H(+) [RHEA:23784]
Step 2 of 2: L-glutamate gamma-semialdehyde dehydrogenase (EC 1.2.1.88). Genes: GORHZ_125_00630 (K6VW95), GORHZ_062_00710 (K6WSF3)
  L-glutamate 5-semialdehyde + NAD(+) + H2O = L-glutamate + NADH + 2 H(+) [RHEA:30235]
